Organism: Nitrosarchaeum koreense MY1. Proteins placed by automatic annotation (unreviewed entries).

Sub-pathway: sulfite from sulfate
Step 1 of 3: sulfate adenylyltransferase (EC 2.7.7.4). Genes: sat (MY1_1962, F9CV02)
  sulfate + ATP + H(+) = adenosine 5'-phosphosulfate + diphosphate [RHEA:18133]
Step 2 of 3: adenylyl-sulfate kinase (EC 2.7.1.25). Genes: MY1_1936 (F9CUX6)
  adenosine 5'-phosphosulfate + ATP = 3'-phosphoadenylyl sulfate + ADP + H(+) [RHEA:24152]

Pathway: hydrogen sulfide biosynthesis (sulfur metabolism) in Nitrosarchaeum koreense MY1.
